A KEGG organism pathway
Organism: Pseudomonas kermanshahensis (Prokaryotes > Bacteria > other Gammaproteobacteria > Pseudomonas)
Genes are placed on KEGG's reference pathway by orthology. The organism may not use every step.
Only part of this genome's gene assignments is listed here.

Reactions:
- 3-Hydroxy-3-(4-methylpent-3-en-1-yl)glutaryl-CoA => 7-Methyl-3-oxo-6-octenoyl-CoA. 3-Hydroxy-3-(4-methylpent-3-en-1-yl)glutaryl-CoA <=> 7-Methyl-3-oxo-6-octenoyl-CoA + Acetate (R08090, EC 4.1.3.4). Catalysed by hydroxymethylglutaryl-CoA lyase: PZ739_14375, PZ739_15615.
- 7-Methyl-3-oxo-6-octenoyl-CoA => 5-Methylhex-4-enoyl-CoA. 7-Methyl-3-oxo-6-octenoyl-CoA + CoA <=> 5-Methylhex-4-enoyl-CoA + Acetyl-CoA (R08091, EC 2.3.1.16). Catalysed by acetyl-CoA acyltransferase: fadA (PZ739_08230), PZ739_11210, PZ739_11750, PZ739_11770.
- (2E)-5-Methylhexa-2,4-dienoyl-CoA => 3-Hydroxy-5-methylhex-4-enoyl-CoA. (2E)-5-Methylhexa-2,4-dienoyl-CoA + H2O <=> 3-Hydroxy-5-methylhex-4-enoyl-CoA (R08093, EC 4.2.1.17). Catalysed by enoyl-CoA hydratase: PZ739_08665, PZ739_11595, PZ739_14300; 3-hydroxyacyl-CoA dehydrogenase / enoyl-CoA hydratase / 3-hydroxybutyryl-CoA epimerase / enoyl-CoA isomerase: fadB (PZ739_08225).
- 3-Hydroxy-5-methylhex-4-enoyl-CoA => 5-Methyl-3-oxo-4-hexenoyl-CoA. 3-Hydroxy-5-methylhex-4-enoyl-CoA + NAD+ <=> 5-Methyl-3-oxo-4-hexenoyl-CoA + NADH + H+ (R08094, EC 1.1.1.35). Catalysed by 3-hydroxyacyl-CoA dehydrogenase / enoyl-CoA hydratase / 3-hydroxybutyryl-CoA epimerase / enoyl-CoA isomerase: fadB.
- 5-Methyl-3-oxo-4-hexenoyl-CoA => 3-Methylcrotonyl-CoA. 5-Methyl-3-oxo-4-hexenoyl-CoA + CoA <=> 3-Methylcrotonyl-CoA + Acetyl-CoA (R08095, EC 2.3.1.16). Catalysed by acetyl-CoA acyltransferase: fadA, PZ739_11210, PZ739_11750, PZ739_11770.
- cis-2-Methyl-5-isopropylhexa-2,5-dienoyl-CoA => 3-Hydroxy-2,6-dimethyl-5-methylene-heptanoyl-CoA. cis-2-Methyl-5-isopropylhexa-2,5-dienoyl-CoA + H2O <=> 3-Hydroxy-2,6-dimethyl-5-methylene-heptanoyl-CoA (R06411, EC 4.2.1.17). Catalysed by enoyl-CoA hydratase: PZ739_08665, PZ739_11595, PZ739_14300; 3-hydroxyacyl-CoA dehydrogenase / enoyl-CoA hydratase / 3-hydroxybutyryl-CoA epimerase / enoyl-CoA isomerase: fadB.
- trans-2-Methyl-5-isopropylhexa-2,5-dienoyl-CoA => 3-Hydroxy-2,6-dimethyl-5-methylene-heptanoyl-CoA. trans-2-Methyl-5-isopropylhexa-2,5-dienoyl-CoA + H2O <=> 3-Hydroxy-2,6-dimethyl-5-methylene-heptanoyl-CoA (R06412, EC 4.2.1.17). Catalysed by enoyl-CoA hydratase: PZ739_08665, PZ739_11595, PZ739_14300; 3-hydroxyacyl-CoA dehydrogenase / enoyl-CoA hydratase / 3-hydroxybutyryl-CoA epimerase / enoyl-CoA isomerase: fadB.

The pathway described above: Pinene, camphor and geraniol degradation - Pseudomonas kermanshahensis
KEGG pathway pkm00907
Class: Metabolism > Metabolism of terpenoids and polyketides
